L-leucine degradation in Fusarium oxysporum f. sp. raphani 54005

Class: Amino-acid degradation. Proteins placed by automatic annotation (unreviewed entries).

Sub-pathway: (S)-3-hydroxy-3-methylglutaryl-CoA from 3-isovaleryl-CoA
Step 2 of 3: methylcrotonoyl-CoA carboxylase (EC 6.4.1.4). Genes: FOQG_01500 (X0CX02)
  3-methylbut-2-enoyl-CoA + hydrogencarbonate + ATP = 3-methyl-(2E)-glutaconyl-CoA + ADP + phosphate + H(+) [RHEA:13589]
